Organism: Halothiobacillus diazotrophicus. Proteins placed by automatic annotation (unreviewed entries).

Sub-pathway: dUMP from dCTP (dUTP route)
Step 1 of 2: dCTP deaminase (EC 3.5.4.13). Genes: dcd (A9404_00240, A0A191ZDS4)
  dCTP + H2O + H(+) = dUTP + NH4(+) [RHEA:22680]
Step 2 of 2: dUTP diphosphatase (EC 3.6.1.23). Genes: dut (A9404_08450, A0A191ZHN8)
  dUTP + H2O = dUMP + diphosphate + H(+) [RHEA:10248]

Pathway: dUMP biosynthesis (pyrimidine metabolism) in Halothiobacillus diazotrophicus.
